L-homocysteine biosynthesis in Endozoicomonas montiporae

Class: Amino-acid biosynthesis. Proteins placed by automatic annotation (unreviewed entries).

Sub-pathway: L-homocysteine from S-adenosyl-L-homocysteine
Step 1 of 1: adenosylhomocysteinase (EC 3.13.2.1). Genes: ahcY (GZ77_24485, A0A081MZQ2)
  S-adenosyl-L-homocysteine + H2O = L-homocysteine + adenosine [RHEA:21708]
